Glycolysis / Gluconeogenesis in Desemzia incerta DSM 20581
Subsystem of EMBL GEMs Desemzia incerta DSM 20581, a genome-scale metabolic model of Desemzia incerta DSM 20581. It holds 22 reactions and 30 genes.
The model file names no subsystems; reactions are grouped by the subsystem or pathway that their identifiers have in BiGG, VMH, KEGG or MetaCyc, so a group may be only a fragment of its pathway.

- Ethanol + Nicotinamide adenine dinucleotide phosphate <=> Acetaldehyde + H+ + Nicotinamide adenine dinucleotide phosphate - reduced in the cytosol. Alcohol dehydrogenase (ethanol, NADP) (EC 1.1.1.1, 1.1.1.184, 1.1.1.2), encoded by WP_092479023.1.
- D-Glycerate 2-phosphate <=> H2O + Phosphoenolpyruvate in the cytosol. Enolase (EC 4.2.1.11), encoded by WP_092480596.1.
- ADP + H+ + Phosphoenolpyruvate => ATP + Pyruvate in the cytosol. Pyruvate kinase (EC 2.7.1.40), encoded by WP_092479474.1 or WP_092480127.1.
- L-Lactate + Nicotinamide adenine dinucleotide <=> H+ + Nicotinamide adenine dinucleotide - reduced + Pyruvate in the cytosol. L-lactate dehydrogenase (EC 1.1.1.27), encoded by WP_092480285.1.
- Coenzyme A + Nicotinamide adenine dinucleotide + Pyruvate => Acetyl-CoA + CO2 + Nicotinamide adenine dinucleotide - reduced in the cytosol. Pyruvate dehydrogenase (EC 2.3.1.12), encoded by (WP_092481150.1 and WP_092481151.1 and WP_092481152.1) or (WP_092481150.1 and WP_092481151.1 and WP_092481152.1 and WP_092481153.1).
- Beta D glucose 6 phosphate <=> D-Fructose 6-phosphate in the cytosol. Glucose 6 phosphate isomerase (EC 5.3.1.9), no gene assigned.
- ATP + D-Fructose 6-phosphate => ADP + D-Fructose 1,6-bisphosphate + H+ in the cytosol. Phosphofructokinase (EC 2.7.1.11), encoded by WP_092480128.1.
- D-Fructose 1,6-bisphosphate <=> Dihydroxyacetone phosphate + Glyceraldehyde 3-phosphate in the cytosol. Fructose-bisphosphate aldolase (EC 4.1.2.13), encoded by WP_092480336.1 or WP_092481060.1.
- Dihydroxyacetone phosphate <=> Glyceraldehyde 3-phosphate in the cytosol. Triose-phosphate isomerase (EC 5.3.1.1), encoded by WP_092480594.1.
- Glyceraldehyde 3-phosphate + Nicotinamide adenine dinucleotide + Phosphate <=> 3-Phospho-D-glyceroyl phosphate + H+ + Nicotinamide adenine dinucleotide - reduced in the cytosol. Glyceraldehyde-3-phosphate dehydrogenase (EC 1.2.1.59), encoded by WP_092480592.1 or WP_092480806.1.
- 3-Phospho-D-glycerate + ATP <=> 3-Phospho-D-glyceroyl phosphate + ADP in the cytosol. Phosphoglycerate kinase (EC 2.7.2.3), encoded by WP_092480593.1.
- D-Fructose 1,6-bisphosphate + H2O => D-Fructose 6-phosphate + Phosphate in the cytosol. Fructose-bisphosphatase (EC 3.1.3.11), encoded by WP_092480605.1.
- D-Glucose 6-phosphate <=> D-Fructose 6-phosphate in the cytosol. Glucose-6-phosphate isomerase (EC 5.3.1.9), encoded by WP_092480677.1.
- Nicotinamide adenine dinucleotide + Dihydrolipolprotein => H+ + Nicotinamide adenine dinucleotide - reduced + Lipoylprotein in the cytosol. Glycine-cleavage complex (EC 1.8.1.4), encoded by WP_092481150.1.
- D-Glycerate 2-phosphate <=> 3-Phospho-D-glycerate in the cytosol. Phosphoglycerate mutase (EC 5.4.2.12), encoded by WP_092479565.1 or WP_092480718.1.
- D-Glucose 6-phosphate + H2O => D-Glucose + Phosphate in the cytosol. Glucose-6-phosphate phosphatase (EC 3.1.3.9), encoded by WP_092479190.1.
- ATP + D-Glucose => ADP + D-Glucose 6-phosphate + H+ in the cytosol. Hexokinase (D-glucose:ATP) (EC 2.7.1.2), encoded by WP_092480622.1 or WP_092481013.1.
- Glycogen => Branching glycogen in the cytosol. 1,4-alpha-glucan branching enzyme (glycogen -> bglycogen) (EC 2.4.1.18), encoded by WP_092479374.1.
- Branching glycogen + Phosphate => D-Glucose 1-phosphate in the cytosol. Glycogen phosphorylase (EC 2.4.1.1), encoded by WP_092479378.1.
- ATP + D-Glucose 1-phosphate + H+ => ADPglucose + Diphosphate in the cytosol. Glucose-1-phosphate adenylyltransferase (EC 2.7.7.27), encoded by WP_092479375.1 or WP_092479376.1 or WP_092480576.1.
- ADPglucose => ADP + Glycogen + H+ in the cytosol. Glycogen synthase (ADPGlc) (EC 2.4.1.21), encoded by WP_092479377.1 or WP_092479550.1.
- Glycogen + Phosphate => D-Glucose 1-phosphate in the cytosol. Glycogen phosphorylase, encoded by WP_092479374.1 or WP_092479378.1.